One-carbon metabolism
Organism: Rattus norvegicus. WikiPathways WP241.
This pathway was inferred from Homo sapiens pathway WP241.gpml (WP241_r20260831221000) with a 100.0% conversion rate.
Classified as: folate mediated one-carbon metabolic pathway

This one-carbon metabolism pathway is centered around folate. Folate has two key carbon-carbon double bonds. Saturating one of them yields dihydrofolate (DHF) and adding an additional molecule of hydrogen across the second yields tetrahydrofolate (THF). Folates serve as donors of single carbons in any one of three oxidation states: 5-methyl-THF (CH3THF; reduced), 5,10 methylene-THF (CH2THF; intermediate) and 10-formyl-THF (CHOTHF; oxidized). The single carbon donor CH3THF is used to convert homocysteine into methionine which can then be used to methylate DNA, the donor CH2THF is used (along with a molecule of hydrogen at the site of one of the double bonds) to convert dUMP (deoxyuridylate) into dTMP (thymidylate) and the donor CHOTHF is used to set up ring closure reactions in de novo purine synthesis. CH3THF is the primary methyl-group donor for processes such as DNA methylation reactions. Purines are used both in RNA synthesis and in DNA synthesis and dTMP is synthesized srtictly for DNA synthesis, be it for DNA repair or DNA replication.
The folate pathway is central to any study related to DNA methylation, dTMP synthesis or purine synthesis.

Differential methylation (e.g. hypermethylation of tumor suppressors) as well as disturbances in nucleotide synthesis and repair, are associated with several forms of cancer. There are also indications that hypermethylation is involved in the progression of adenomas to cancer. 

The pathway is also illustrative of the role of a number of B vitamins, including vitamin B12 (cobalamine) which is important for the sythesis of folate (vitamin B9) and of methionine. 

Proteins on this pathway have targeted assays available via the CPTAC Assay Portal.

Interactions (the order is not curated; it follows the arrows of the diagram):
1. Polyglutamate leads to Folate (inhibited by Alcohol; catalysed by Folh1)
2. Folate leads to Dihydrofolate Vitamin B9 (catalysed by Dhfr)
3. Folate leads to Tetrahydrofolate (catalysed by Dhfr)
4. Dihydrofolate Vitamin B9 leads to Tetrahydrofolate (catalysed by Dhfr)
5. Dihydrofolate Vitamin B9 + Deoxythymidine monophosphate is converted to 5,10-Methylene Tetrahydrofolate + Deoxyuridine monophosphate (catalysed by Tyms)
6. Tetrahydrofolate + Glycine is converted to Pyridoxal 5'-phosphate Vitamin B6 + 5,10-Methylene Tetrahydrofolate (catalysed by (Amt, Shmt1, Shmt2))
7. Tetrahydrofolate leads to 5-Formimino Tetrahydrofolate (catalysed by Ftcd)
8. Tetrahydrofolate leads to 10-Formyl Tetrahydrofolate (catalysed by (Mtfmt, Mthfd1l, Aldh1l1, Mthfd1, Atic, Gart))
9. Tetrahydrofolate leads to 5-Formyl Tetrahydrofolate (catalysed by Ftcd)
10. 5-Formimino Tetrahydrofolate leads to 5,10-Methenyl Tetrahydrofolate (catalysed by Ftcd)
11. 5,10-Methenyl Tetrahydrofolate leads to Tetrahydrofolate (catalysed by Gart)
12. 5,10-Methenyl Tetrahydrofolate leads to 5,10-Methylene Tetrahydrofolate (catalysed by (Mthfd1l, Mthfd1, Mthfd2))
13. 5,10-Methenyl Tetrahydrofolate leads to 5-Formyl Tetrahydrofolate (catalysed by Amt)
14. 5,10-Methylene Tetrahydrofolate leads to 5-Methyl Tetrahydrofolate (catalysed by Riboflavin Vitamin B2:Mthfr complex)
15. 5-Methyl Tetrahydrofolate leads to Tetrahydrofolate (catalysed by Tcn2)
16. 5-Formyl Tetrahydrofolate leads to 5,10-Methenyl Tetrahydrofolate (catalysed by Mthfs)
17. 10-Formyl Tetrahydrofolate leads to 5,10-Methenyl Tetrahydrofolate (catalysed by (Mthfd2, Mthfd1, Mthfd1l))
18. Deoxythymidine monophosphate leads to DNA repair pathways ([Non-homologous end joining], [MIsmatch repair]) (dashed line)
19. Deoxythymidine monophosphate leads to [Thymidylate synthesis] (dashed line)
20. Choline leads to Betaine (catalysed by Chdh)
21. Betaine leads to Homocysteine (catalysed by Bhmt)
22. Homocysteine leads to Methionine
23. Homocysteine <=> Homocystine (catalysed by GRX1 (Glrx-ps16))
24. Methionine leads to S-Adenosylmethionine (catalysed by (Mat1a, Mat2b))
25. S-Adenosylmethionine leads to [Polyamine synthesis] (dashed line; PMID 10762064)
26. S-Adenosylmethionine is converted to S-adenosylhomocysteine + DNA 5-methylcytosine (catalysed by (Dnmt1, Dnmt3c, Dnmt3a); with DNA)
27. S-adenosylhomocysteine leads to Homocysteine (catalysed by (Ahcyl2, AHCY))
28. Methylcobalamin B12 leads to Cobalamin (catalysed by Mtrr)
29. Methylcobalamin B12 + Zn leads to Cobalamin (catalysed by Mtr)

Also drawn, without a connecting line: Serine

Genes and proteins (29): Mat1a, Bhmt, Glrx-ps16, Mthfs, Dhfr, Mthfd2, Mthfd1, Mthfd1l, Folh1, Mtfmt, Dnmt1, Chdh, Mtr, Mthfr, Ftcd, Dnmt3c, Ahcyl2, Aldh1l1, Amt, Mtrr, Mat2b, Shmt1, Tyms, Gart, Shmt2, Dnmt3a, Atic, Ahcy, Tcn2

Metabolites: Deoxyuridine monophosphate (PubChem-compound 65063), Deoxythymidine monophosphate (PubChem-compound 9700), Tetrahydrofolate (CAS 135-16-0), 5-Methyl Tetrahydrofolate (CAS 134-35-0), Alcohol (PubChem-compound 702), Betaine (CAS 107-43-7), Glycine (HMDB0000123), 5-Formyl Tetrahydrofolate (CAS 135-16-0), Zn (HMDB0015532), Riboflavin Vitamin B2 (HMDB0000244), 10-Formyl Tetrahydrofolate (CAS 2800-34-2), 5,10-Methenyl Tetrahydrofolate (CAS 7444-29-3), Choline (CAS 62-49-7), 5-Formimino Tetrahydrofolate (CAS 135-16-0), Folate (CAS 59-30-3), Dihydrofolate Vitamin B9 (CAS 4033-27-6), 5,10-Methylene Tetrahydrofolate (CHEBI:12071), Methionine (CAS 63-68-3), S-adenosylhomocysteine (CAS 979-92-0), S-Adenosylmethionine (CAS 29908-03-0), Cobalamin (HMDB0002174), Serine (Chemspider 5736), Methylcobalamin B12 (HMDB0002274), Homocystine (CHEBI:17485), Pyridoxal 5'-phosphate Vitamin B6 (HMDB0001491), Homocysteine (HMDB0000742), Polyglutamate (CAS 25513-46-6)

Linked pathways: Thymidylate synthesis; Non-homologous end joining; MIsmatch repair; Polyamine synthesis
Notes on components:
- Mat1a: KEGG Database Methionine metabolism - Homo sapiens (human)
- Mthfs: KEGG database: One carbon pool by folate - Homo sapiens (human)
- Dhfr: KEGG database: One carbon pool by folate - Homo sapiens (human)
- Mthfd2: KEGG database: One carbon pool by folate - Homo sapiens (human)
- Mthfd1l: KEGG database: One carbon pool by folate - Homo sapiens (human)
- Mtfmt: KEGG database: One carbon pool by folate - Homo sapiens (human)
- Ftcd: KEGG database: One carbon pool by folate - Homo sapiens (human)
- Dnmt3c: KEGG database: Methionine metabolism - Homo sapiens (human)
- Ahcyl2: KEGG Database Methionine metabolism - Homo sapiens (human)
- Amt: KEGG database: One carbon pool by folate - Homo sapiens (human)
- Mat2b: KEGG Database Methionine metabolism - Homo sapiens (human)
- Tyms: KEGG database: One carbon pool by folate - Homo sapiens (human)
- Shmt2: KEGG database: One carbon pool by folate - Homo sapiens (human)
- Dnmt3a: KEGG Database Methionine metabolism - Homo sapiens (human)
- AHCY: KEGG Database Methionine metabolism - Homo sapiens (human)
- [Polyamine synthesis]: Wikidata: Q21123704
Literature for components:
- Bhmt: PMID 17389618
- Tetrahydrofolate: PMID 17389618
- 5-Methyl Tetrahydrofolate: PMID 17389618
- GRX1 (Glrx-ps16): PMID 13271447, 22634633, 8019414
- Mthfd1: PMID 17389618
- Folh1: PMID 17389618
- Betaine: PMID 17389618
- Dnmt1: PMID 17389618
- Chdh: PMID 8752328
- 5-Formyl Tetrahydrofolate: PMID 17389618
- 10-Formyl Tetrahydrofolate: PMID 17389618
- Mtr: PMID 17389618, 9242908
- 5,10-Methenyl Tetrahydrofolate: PMID 17389618
- Mthfr: PMID 17389618
- Choline: PMID 12466265
- 5-Formimino Tetrahydrofolate: PMID 17389618
- Aldh1l1: PMID 17389618
- Mtrr: PMID 17389618
- Folate: PMID 17389618
- Dihydrofolate Vitamin B9: PMID 17389618
- 5,10-Methylene Tetrahydrofolate: PMID 17389618
- Methionine: PMID 17389618
- Shmt1: PMID 17389618
- S-adenosylhomocysteine: PMID 17389618
- S-Adenosylmethionine: PMID 17389618
- Gart: PMID 17389618
- Atic: PMID 17389618
- Homocysteine: PMID 17389618
- Tcn2: PMID 17389618
- Polyglutamate: PMID 17389618
References:
- RACKER E (1955) Glutathione-homocystine transhydrogenase. J Biol Chem. PMID 13271447
- Boch J et al. (1996) Synthesis of the osmoprotectant glycine betaine in Bacillus subtilis: characterization of the gbsAB genes. J Bacteriol. PMID 8752328
- Ludwig ML et al. (1997) Structure-based perspectives on B12-dependent enzymes. Annu Rev Biochem. PMID 9242908
- Papov VV et al. (1994) The primary structure and properties of thioltransferase (glutaredoxin) from human red blood cells. Protein Sci. PMID 8019414
- Lu SC (2000) S-Adenosylmethionine. Int J Biochem Cell Biol. PMID 10762064
- Hazra A et al. (2007) Twenty-four non-synonymous polymorphisms in the one-carbon metabolic pathway and riskof colorectal adenoma in the Nurses' Health Study. Carcinogenesis. PMID 17389618
- Waditee R et al. (2003) Isolation and functional characterization of N-methyltransferases that catalyze betaine synthesis from glycine in a halotolerant photosynthetic organism Aphanothece halophytica. J Biol Chem. PMID 12466265
- Kim HY (2012) Glutaredoxin serves as a reductant for methionine sulfoxide reductases with or without resolving cysteine. Acta Biochim Biophys Sin (Shanghai). PMID 22634633